# RNA processing > RNA modification > pseudouridylation > tRNA pseudouridine synthase (TruD)

Organism: Solanum lycopersicum
Source: MapMan bin assignment (PLAZA 5.0)

Genes assigned to this bin (1):
- Solyc01g097600.2

Identifier: 16.5.3.3
Parent bin: RNA processing > RNA modification > pseudouridylation
